Organism: Medicago truncatula
Source: MapMan bin assignment (PLAZA 5.0)

Component OST1 (2):
Medtr3g115980, Medtr1g094870

Component OST2 (2):
Medtr3g023120, Medtr5g029240

Component OST3/6 (1):
Medtr1g105470

Component OST4 (2):
Medtr2g009410, Medtr7g099720

Component DGL1 (1):
Medtr4g069240

Component HAP6 (1):
Medtr1g069780

Component STT3 (2):
Medtr1g114250 Medtr6g077750

MapMan bin: Protein modification > glycosylation > N-linked glycosylation > oligosaccharyl transferase (OST) complex
Identifier: 18.1.1.5
Parent bin: Protein modification > glycosylation > N-linked glycosylation
Child terms with annotated genes: Protein modification > glycosylation > N-linked glycosylation > oligosaccharyl transferase (OST) complex > component OST1 (2); Protein modification > glycosylation > N-linked glycosylation > oligosaccharyl transferase (OST) complex > component OST2 (2); Protein modification > glycosylation > N-linked glycosylation > oligosaccharyl transferase (OST) complex > component OST3/6 (1); Protein modification > glycosylation > N-linked glycosylation > oligosaccharyl transferase (OST) complex > component OST4 (2); Protein modification > glycosylation > N-linked glycosylation > oligosaccharyl transferase (OST) complex > component DGL1 (1); Protein modification > glycosylation > N-linked glycosylation > oligosaccharyl transferase (OST) complex > component HAP6 (1); Protein modification > glycosylation > N-linked glycosylation > oligosaccharyl transferase (OST) complex > component STT3 (2)
